Pathway: Styrene degradation - Paracoccus homiensis
KEGG pathway phoi00643
Organism: Paracoccus homiensis (Prokaryotes > Bacteria > Alphaproteobacteria > Paracoccus)
The steps and any description are KEGG's general ones. This genome's genes are matched to them by orthology.
Only part of this genome's gene assignments is listed here.
Class: Metabolism > Xenobiotics biodegradation and metabolism

## Reactions
Acrylonitrile => Acrylamide. Acrylamide <=> Acrylonitrile + H2O (R05379, EC 4.2.1.84). Catalysed by nitrile hydratase subunit alpha: nthA (ACLISE_04040); nitrile hydratase subunit beta: nthB (ACLISE_04045).
3-Vinylcatechol => 2-Hydroxy-6-oxoocta-2,4,7-trienoate. 3-Vinylcatechol + Oxygen <=> 2-Hydroxy-6-oxoocta-2,4,7-trienoate (R05404, EC 1.13.11.2). Catalysed by catechol 2,3-dioxygenase: ACLISE_11740.
Phenylacetonitrile => 2-Phenylacetamide. Phenylacetonitrile + H2O <=> 2-Phenylacetamide (R07854, EC 4.2.1.84). Catalysed by nitrile hydratase subunit alpha: nthA; nitrile hydratase subunit beta: nthB.
